# Lipid metabolism > glycerolipid biosynthesis > phosphatidylserine > base-exchange pathway > base-exchange-type phosphatidylserine synthase

Organism: Asparagus officinalis
Source: MapMan bin assignment (PLAZA 5.0)

Genes assigned to this bin (1):
- evm.TU.AsparagusV1_01.2888.V1.1

Identifier: 5.2.6.1.1
Parent bin: Lipid metabolism > glycerolipid biosynthesis > phosphatidylserine > base-exchange pathway
